Phospholipid metabolism in Palleronia abyssalis

Class: Lipid metabolism. Proteins placed by automatic annotation (unreviewed entries).

Member: acyl phosphate:glycerol-3-phosphate acyltransferase (EC 2.3.1.275). Genes: plsY (PAA8504_00748, A0A2R8BRZ1)
  an acyl phosphate + sn-glycerol 3-phosphate = a 1-acyl-sn-glycero-3-phosphate + phosphate [RHEA:34075]
Member: phosphate acyltransferase (EC 2.3.1.274). Genes: plsX (PAA8504_00198, A0A2R8BQP3)
  a fatty acyl-[ACP] + phosphate = an acyl phosphate + holo-[ACP] [RHEA:42292]
